Purine salvage in Candidatus Filomicrobium marinum strain Y

Genome GCF_000981545.1 (Alphaproteobacteria); 3 of 5 orthologous groups present.

- XapA, Purine nucleoside phosphorylase (COG0005; EC 2.4.2.1): YBN1229_RS11030 (WP_170832452.1, 291 aa)
  (1) a purine D-ribonucleoside + phosphate = a purine nucleobase + alpha-D-ribose 1-phosphate. (2) a purine 2'-deoxy-D-ribonucleoside + phosphate = a purine nucleobase + 2-deoxy-alpha-D-ribose 1-phosphate
- Apt, Adenine/guanine phosphoribosyltransferases (COG0503; EC 2.4.2.7): YBN1229_RS11045 (WP_082101101.1, 176 aa)
  AMP + diphosphate = 5-phospho-alpha-D-ribose 1-diphosphate + adenine
- HptA, Hypoxanthine-guanine phosphoribosyltransferase (COG0634; EC 2.4.2.8): YBN1229_RS07320 (WP_046477715.1, 187 aa)
  IMP + diphosphate = hypoxanthine + 5-phospho-alpha-D-ribose 1-diphosphate
Not found in this genome: DeoD (COG0813), Hpt1 (COG2236)
